Pathway: D-Amino acid metabolism - Serpentinimonas raichei
KEGG pathway cbaa00470
Organism: Serpentinimonas raichei (Prokaryotes > Bacteria > Betaproteobacteria > Serpentinimonas)
Projected from a reference pathway through KEGG orthologs, so not all of it need apply to this organism.
Class: Metabolism > Metabolism of other amino acids

Reactions
- L-Alanine <=> D-Alanine (R00401, EC 5.1.1.1). Catalysed by alanine racemase: SRAA_2131.
- D-Alanine => D-Alanyl-D-alanine. ATP + 2 D-Alanine <=> ADP + Orthophosphate + D-Alanyl-D-alanine (R01150, EC 6.3.2.4). Catalysed by D-alanine-D-alanine ligase: ddl (SRAA_2000).
- D-Glutamate => UDP-N-acetylmuramoyl-L-alanyl-D-glutamate. ATP + UDP-N-acetylmuramoyl-L-alanine + D-Glutamate <=> ADP + Orthophosphate + UDP-N-acetylmuramoyl-L-alanyl-D-glutamate (R02783, EC 6.3.2.9). Catalysed by UDP-N-acetylmuramoylalanine--D-glutamate ligase: SRAA_2004.
- L-Glutamate <=> D-Glutamate (R00260, EC 5.1.1.3). Catalysed by glutamate racemase: SRAA_0458.
- D-Phenylalanine => Phenylpyruvate. D-Phenylalanine + H2O + Quinone <=> Phenylpyruvate + Ammonia + Hydroquinone (R01374, EC 1.4.5.1). Catalysed by D-amino-acid dehydrogenase: SRAA_0876, SRAA_2138.
- LL-2,6-Diaminoheptanedioate <=> meso-2,6-Diaminoheptanedioate (R02735, EC 5.1.1.7). Catalysed by diaminopimelate epimerase: dapF (SRAA_2020).
- meso-2,6-Diaminoheptanedioate => L-Lysine. meso-2,6-Diaminoheptanedioate <=> L-Lysine + CO2 (R00451, EC 4.1.1.20). Catalysed by diaminopimelate decarboxylase: SRAA_0266.
